Pathway: Folate biosynthesis - Zeus faber (John dory)
KEGG pathway zfa00790
Organism: Zeus faber (John dory) (Eukaryotes > Animals > Fishes > Zeiformes)
Derived from the reference map by orthology, which does not show that the pathway is active here.
Only part of this genome's gene assignments is listed here.
Class: Metabolism > Metabolism of cofactors and vitamins

## Reactions
* Dihydrobiopterin <=> Tetrahydrobiopterin. Dihydrobiopterin + NADH + H+ <=> Tetrahydrobiopterin + NAD+ (R01793, EC 1.5.1.34). Catalysed by dihydropteridine reductase: qdpra (307235810).
* Dihydrobiopterin <=> Tetrahydrobiopterin. Dihydrobiopterin + NADPH + H+ <=> Tetrahydrobiopterin + NADP+ (R01794, EC 1.5.1.34). Catalysed by dihydropteridine reductase: qdpra.
* THF-polyglutamate => Tetrahydrofolate. THF-polyglutamate + (n-1) H2O <=> Tetrahydrofolate + (n-1) L-Glutamate (R04242, EC 3.4.19.9). Catalysed by gamma-glutamyl hydrolase: LOC307230535 (307230535), LOC307232600 (307232600).
